A KEGG organism pathway
Organism: Rhizobium binxianense (Prokaryotes > Bacteria > Alphaproteobacteria > Rhizobium)
Derived from the reference map by orthology, which does not show that the pathway is active here.

[Reaction sequence 1]
1) D-Galactonate => 2-Dehydro-3-deoxy-D-galactonate. D-Galactonate <=> 2-Dehydro-3-deoxy-D-galactonate + H2O (R03033, EC 4.2.1.6). Catalysed by galactonate dehydratase: dgoD (PO860_17900).
2) 2-Dehydro-3-deoxy-D-galactonate => 2-Dehydro-3-deoxy-6-phospho-D-galactonate. ATP + 2-Dehydro-3-deoxy-D-galactonate <=> ADP + 2-Dehydro-3-deoxy-6-phospho-D-galactonate (R03387, EC 2.7.1.58). Catalysed by 2-dehydro-3-deoxygalactonokinase: PO860_02550.
3) 2-Dehydro-3-deoxy-6-phospho-D-galactonate => D-Glyceraldehyde 3-phosphate. 2-Dehydro-3-deoxy-6-phospho-D-galactonate <=> Pyruvate + D-Glyceraldehyde 3-phosphate (R01064, EC 4.1.2.21). Catalysed by 2-dehydro-3-deoxyphosphogalactonate aldolase: PO860_02545.
4) D-Glyceraldehyde 3-phosphate => 3-Phospho-D-glyceroyl phosphate. D-Glyceraldehyde 3-phosphate + Orthophosphate + NAD+ <=> 3-Phospho-D-glyceroyl phosphate + NADH + H+ (R01061, EC 1.2.1.12). Catalysed by glyceraldehyde 3-phosphate dehydrogenase (phosphorylating): gap (PO860_16800).
5) 3-Phospho-D-glyceroyl phosphate => 3-Phospho-D-glycerate. ATP + 3-Phospho-D-glycerate <=> ADP + 3-Phospho-D-glyceroyl phosphate (R01512, EC 2.7.2.3). Catalysed by phosphoglycerate kinase: PO860_16820.

[Reaction sequence 2 (genes listed for only part of it)]
1) D-Galactose <=> alpha-D-Galactose (R10619, EC 5.1.3.3). Catalysed by aldose 1-epimerase: PO860_17890, PO860_19635.
2) alpha-D-Galactose => alpha-D-Galactose 1-phosphate. Reaction R01092. No gene is listed for this step.
3) alpha-D-Galactose 1-phosphate + UDP-glucose <=> UDP-alpha-D-galactose + D-Glucose 1-phosphate. Reaction R00955. No gene is listed for this step.
4) UDP-alpha-D-galactose <=> UDP-glucose. UDP-glucose <=> UDP-alpha-D-galactose (R00291, EC 5.1.3.2). Catalysed by UDP-glucose 4-epimerase: galE (PO860_01175), galE (PO860_19905).

[Further reactions]
* Galactitol => D-Tagatose. Galactitol + NAD+ <=> D-Tagatose + NADH + H+ (R02928, EC 1.1.1.16). Catalysed by galactitol 2-dehydrogenase / sorbitol dehydrogenase: PO860_01330, PO860_01355.
* D-Tagatose <=> D-Tagatose 6-phosphate. ATP + D-Tagatose <=> ADP + D-Tagatose 6-phosphate (R02927, EC 2.7.1.101). Catalysed by tagatose kinase: PO860_01315.
* D-Tagatose 6-phosphate <=> D-Fructose 6-phosphate (R11623, EC 5.1.3.40). Catalysed by D-tagatose 6-phosphate 4-epimerase: PO860_01320.
* D-Galactose => D-Galactono-1,4-lactone. D-Galactose + NAD+ <=> D-Galactono-1,4-lactone + NADH + H+ (R01094, EC 1.1.1.48). Catalysed by D-galactose 1-dehydrogenase: PO860_05535; galactose dehydrogenase: PO860_02555.
* D-Galactose => D-Galactono-1,4-lactone. D-Galactose + NADP+ <=> D-Galactono-1,4-lactone + NADPH + H+ (R01097, EC 1.1.1.120, 1.1.1.48). Catalysed by D-galactose 1-dehydrogenase: PO860_05535; galactose dehydrogenase: PO860_02555.
* Lactose => alpha-D-Glucose + D-Galactose. Lactose + H2O <=> alpha-D-Glucose + D-Galactose (R01678, EC 3.2.1.23). Catalysed by beta-galactosidase: PO860_17975.
* alpha-D-Glucose <=> alpha-D-Glucose 6-phosphate. ATP + alpha-D-Glucose <=> ADP + alpha-D-Glucose 6-phosphate (R01786, EC 2.7.1.2). Catalysed by glucokinase: PO860_21200.
* Galactan => D-Galactose. Galactan + H2O <=> D-Galactose + Galactan (R01105, EC 3.2.1.23). Catalysed by beta-galactosidase: PO860_17975.
* Sucrose => D-Glucose + D-Fructose. Sucrose + H2O <=> D-Fructose + D-Glucose (R00801, EC 3.2.1.20). Catalysed by alpha-glucosidase: PO860_01805, PO860_14735.
* D-Glucose 1-phosphate <=> UDP-glucose. UTP + D-Glucose 1-phosphate <=> Diphosphate + UDP-glucose (R00289, EC 2.7.7.9). Catalysed by UTP--glucose-1-phosphate uridylyltransferase: galU (PO860_17155).
* D-Glucose 1-phosphate <=> alpha-D-Glucose 6-phosphate (R00959, EC 5.4.2.2). Catalysed by phosphoglucomutase: PO860_17350.

This pathway is Galactose metabolism - Rhizobium binxianense.
KEGG pathway rbin00052
Class: Metabolism > Carbohydrate metabolism

[Modules complete in this genome]
* Galactonate degradation, De Ley-Doudoroff pathway, galactonate => glycerate-3P (M00552)
